Organism: Aspergillus turcosus. Proteins placed by automatic annotation (unreviewed entries).

Sub-pathway: FMN from riboflavin (ATP route)
Step 1 of 1: riboflavin kinase (EC 2.7.1.26). Genes: CFD26_103040 (A0A421DAW9)
  riboflavin + ATP = FMN + ADP + H(+) [RHEA:14357]

Pathway: FMN biosynthesis (cofactor biosynthesis) in Aspergillus turcosus.
